Pentose phosphate pathway in Legionella sainthelensi
Subsystem of 28087.13 (emmamglass/ProbioticsAndWomensHealth), a genome-scale metabolic model of Legionella sainthelensi. It holds 17 reactions and 21 genes.
The model file names no subsystems; reactions are grouped by the subsystem or pathway that their identifiers have in BiGG, VMH, KEGG or MetaCyc, so a group may be only a fragment of its pathway.
The model names genes by KEGG entries, such as lsh:CAB17_14315. These are probably homologs, not this organism's own genes.

- ribose-5-phosphate ⇌ D-Ribulose5-phosphate in the cytosol. 5-phosphoribose isomerase (EC 5.3.1.6), encoded by lsh:CAB17_14315 or lsh:CAB17_03415.
- D-Ribulose5-phosphate ⇌ D-Xylulose5-phosphate in the cytosol. Erythrose-4-Phosphate Epimerase (EC 5.1.3.1), encoded by lsh:CAB17_07285.
- D-Xylulose5-phosphate + alpha-D-Ribose 5-phosphate ⇌ Glyceraldehyde3-phosphate + Sedoheptulose7-phosphate in the cytosol. Transketolase (EC 2.2.1.1), encoded by lsh:CAB17_03095.
- deoxyribose-5-phosphate ⇌ Acetaldehyde + Glyceraldehyde3-phosphate in the cytosol. 2-Deoxy-D-Ribose-5-Phosphate Acetaldehyde-Lyase (D-Glyceraldehyde-3-Phosphate-Forming) (EC 4.1.2.4), encoded by tid:Thein_0176 or lsh:CAB17_13195.
- 2-Keto-3-deoxy-6-phosphogluconate ⇌ Pyruvate + Glyceraldehyde3-phosphate in the cytosol. 2-Dehydro-3-Deoxy-D-Gluconate-6-Phosphate D-Glyceraldehyde-3-Phosphate-Lyase (EC 4.1.2.-, 4.1.2.14), encoded by lsh:CAB17_12090 or lsh:CAB17_00800.
- D-Xylulose5-phosphate + D-Erythrose4-phosphate ⇌ Glyceraldehyde3-phosphate + 6-O-phosphonato-beta-D-fructofuranose in the cytosol. D-Fructose 6-phosphate:D-glyceraldehyde-3-phosphate glycolaldehyde transferase (EC 2.2.1.1), encoded by lsh:CAB17_03095.
- Glyceraldehyde3-phosphate + Sedoheptulose7-phosphate ⇌ D-Erythrose4-phosphate + 6-O-phosphonato-beta-D-fructofuranose in the cytosol. TRANSALDOL-RXN (EC 2.2.1.2), no gene assigned.
- Ribose 1-phosphate ⇌ alpha-D-Ribose 5-phosphate in the cytosol. Phosphoglucomutase (EC 5.4.2.2, 5.4.2.7), encoded by salx:SALLE_v1c03860 or lsh:CAB17_01790 or lsh:CAB17_18165.
- NADP + beta-D-Glucose ⇌ NADPH + H+ + Gluconolactone in the cytosol. beta-D-Glucose:NADP+ 1-oxoreductase (EC 1.1.1.119, 1.1.1.47), encoded by bam:Bamb_6448 or lsh:CAB17_13835.
- Gluconolactone + H2O ⇌ GLCN + H+ in the cytosol. D-Glucono-1,5-lactone lactonohydrolase (EC 3.1.1.17), encoded by luo:HHL09_09095.
- GLCN + ATP ⇌ ADP + H+ + 6-Phospho-D-gluconate in the cytosol. Gluconokinase (EC 2.7.1.12), encoded by pds:CAY62_05750.
- 6-phospho-D-glucono-1-5-lactone + H2O ⇌ 6-Phospho-D-gluconate + H+ in the cytosol. 6-Phosphogluconolactonase (EC 3.1.1.31), encoded by vam:C4F17_28825 or lsh:CAB17_00815.
- 6-Phospho-D-gluconate → 2-Dehydro-3-deoxy-D-galactonate 6-phosphate + H2O in the cytosol. 6-Phospho-D-gluconate hydro-lyase(2-dehydro-3-deoxy-6-phospho-D-gluconate-forming) (EC 4.2.1.12), encoded by lsh:CAB17_00810.
- NAD + beta-D-Glucose ⇌ NADH + H+ + Gluconolactone in the cytosol. beta-D-Glucose:NAD+ 1-oxoreductase (EC 1.1.1.118, 1.1.1.47), encoded by bam:Bamb_6448 or lsh:CAB17_13835.
- ATP + ribose-5-phosphate ⇌ AMP + H+ + PRPP in the cytosol. 5-phosphoribose pyrophosphorylase (EC 2.7.6.1), encoded by lsh:CAB17_16345 or lsh:CAB17_06145.
- NADP + beta-D-Glucose 6-phosphate ⇌ NADPH + H+ + 6-phospho-D-glucono-1-5-lactone in the cytosol. 6-phosphoglucose dehydrogenase (EC 1.1.1.49), encoded by lsh:CAB17_00820.
- deoxyribose-1-phosphate ⇌ deoxyribose-5-phosphate in the cytosol. 2-Deoxy-D-ribose 1-phosphate 1,5-phosphomutase (EC 5.4.2.7), encoded by lsh:CAB17_18165.

Genes: lsh:CAB17_14315, lsh:CAB17_03415, vam:C4F17_28825, lsh:CAB17_00815, pds:CAY62_05750, tid:Thein_0176, lsh:CAB17_13195, salx:SALLE_v1c03860, lsh:CAB17_01790, lsh:CAB17_18165, luo:HHL09_09095, bam:Bamb_6448, lsh:CAB17_13835, lsh:CAB17_12090, lsh:CAB17_00800, lsh:CAB17_00810, lsh:CAB17_16345, lsh:CAB17_06145, lsh:CAB17_00820, lsh:CAB17_07285, lsh:CAB17_03095